Organism: Pseudomonas taeanensis MS-3. Proteins placed by automatic annotation (unreviewed entries).

Sub-pathway: protoheme from protoporphyrin-IX
Step 1 of 1: protoporphyrin ferrochelatase (EC 4.98.1.1); coproporphyrin ferrochelatase (EC 4.99.1.9). Genes: hemH (TMS3_0108605, A0A0A1YI13)
  heme b + 2 H(+) = protoporphyrin IX + Fe(2+) [RHEA:22584]
  Fe-coproporphyrin III + 2 H(+) = coproporphyrin III + Fe(2+) [RHEA:49572]

Not placed at a step:
Other members. Genes: TMS3_0104260 (A0A0A1YQ43)

Pathway: protoheme biosynthesis (porphyrin-containing compound metabolism) in Pseudomonas taeanensis MS-3.
